# Virion - Hepatitis viruses - Dendronephthya gigantea (soft corals)
KEGG pathway dgt03272
Organism: Dendronephthya gigantea (soft corals) (Eukaryotes > Animals > other Eumetazoa > Cnidarians)
Projected from a reference pathway through KEGG orthologs, so not all of it need apply to this organism.
Class: Genetic Information Processing > Information processing in viruses

Genes
114517032: programmed cell death 6-interacting protein-like [K12200]
114517455: IST1 homolog [K19476]
114516887: charged multivesicular body protein 1a-like [K12197]
114537561: charged multivesicular body protein 1b-like [K12197]
114516776: charged multivesicular body protein 4c-like [K12194]
114516189: charged multivesicular body protein 7-like [K15053]
114516638: protein SUPPRESSOR OF K(+) TRANSPORT GROWTH DEFECT 1-like [K12196]
114516750: vacuolar protein sorting-associated protein 4B-like isoform X1 [K12196]
114517670: CD63 antigen-like [K06497]
114523108: uncharacterized protein LOC114523108 [K12183]
114531737: tumor susceptibility gene 101 protein-like [K12183]
